Organism: Brucella melitensis bv. 1 str. 16M. Proteins placed by automatic annotation (unreviewed entries).

Member: enoyl-[acyl-carrier-protein] reductase (NADH) (EC 1.3.1.9). Genes: BMEI1958 (Q8YEC0), BMEI1512 (Q8YFK8)
  a 2,3-saturated acyl-[ACP] + NAD(+) = a (2E)-enoyl-[ACP] + NADH + H(+) [RHEA:10240]
Member: 3-oxoacyl-[acyl-carrier-protein] reductase (EC 1.1.1.100). Genes: BMEI1477 (Q8YFP3)
  a (3R)-hydroxyacyl-[ACP] + NADP(+) = a 3-oxoacyl-[ACP] + NADPH + H(+) [RHEA:17397]
Member: beta-ketoacyl-[acyl-carrier-protein] synthase I (EC 2.3.1.41); beta-ketoacyl-[acyl-carrier-protein] synthase II (EC 2.3.1.179). Genes: BMEI1473 (Q8YFP7)
  a fatty acyl-[ACP] + malonyl-[ACP] + H(+) = a 3-oxoacyl-[ACP] + holo-[ACP] + CO2 [RHEA:22836]
  (9Z)-hexadecenoyl-[ACP] + malonyl-[ACP] + H(+) = 3-oxo-(11Z)-octadecenoyl-[ACP] + holo-[ACP] + CO2 [RHEA:55040]
Other members. Genes: BMEI1062 (Q8YGU5)

Pathway: fatty acid biosynthesis (lipid metabolism) in Brucella melitensis bv. 1 str. 16M.
